Organism: Salvator merianae. Proteins placed by automatic annotation (unreviewed entries).

Member: tRNA 4-demethylwyosine synthase (AdoMet-dependent) (EC 4.1.3.44). Genes: ENSSMRG00000013759.1 (A0A8D0C4J0)
  N(1)-methylguanosine(37) in tRNA(Phe) + pyruvate + S-adenosyl-L-methionine = 4-demethylwyosine(37) in tRNA(Phe) + 5'-deoxyadenosine + L-methionine + CO2 + H2O [RHEA:36347]
Member: tRNA(Phe) 7-[(3-amino-3-carboxypropyl)-4-demethylwyosine(37)-N(4)]-methyltransferase (EC 2.1.1.282). Genes: ENSSMRG00000020160.1 (A0A8D0E453)
  4-demethyl-7-[(3S)-3-amino-3-carboxypropyl]wyosine(37) in tRNA(Phe) + S-adenosyl-L-methionine = 7-[(3S)-3-amino-3-carboxypropyl]wyosine(37) in tRNA(Phe) + S-adenosyl-L-homocysteine + H(+) [RHEA:36635]
Member: tRNA(Phe) {7-[3-amino-3-(methoxycarbonyl)propyl]wyosine(37)-N}-methoxycarbonyltransferase (EC 2.3.1.231); tRNA(Phe) [7-(3-amino-3-carboxypropyl)wyosine(37)-O]-methyltransferase (EC 2.1.1.290). Genes: ENSSMRG00000003172.1 (A0A8D0B5Y6)
  7-[(3S)-(3-amino-3-methoxycarbonyl)propyl]wyosine(37) in tRNA(Phe) + S-adenosyl-L-methionine + CO2 = wybutosine(37) in tRNA(Phe) + S-adenosyl-L-homocysteine + 2 H(+) [RHEA:37119]
  7-[(3S)-3-amino-3-carboxypropyl]wyosine(37) in tRNA(Phe) + S-adenosyl-L-methionine = 7-[(3S)-(3-amino-3-methoxycarbonyl)propyl]wyosine(37) in tRNA(Phe) + S-adenosyl-L-homocysteine [RHEA:36903]
Other members. Genes: ENSSMRG00000003172.1 (A0A8D0B7E6)

Pathway: wybutosine-tRNA(Phe) biosynthesis (trna modification) in Salvator merianae.
